A KEGG organism pathway
Organism: Fontisphaera persica (Prokaryotes > Bacteria > Verrucomicrobiota > Fontisphaera)
The steps and any description are KEGG's general ones. This genome's genes are matched to them by orthology.

[Reactions]
- L-Methionine => S-Adenosyl-L-methionine. Orthophosphate + Diphosphate + S-Adenosyl-L-methionine <=> ATP + L-Methionine + H2O (R00177, EC 2.5.1.6). Catalysed by S-adenosylmethionine synthetase: metK (NXS98_16005).
- 3-Dehydroshikimate => 3,5-Dehydroshikimate. 3-Dehydroshikimate + NADP+ <=> 3,5-Dehydroshikimate + NADPH + H+ (R12885, EC 1.1.1.25). Catalysed by shikimate dehydrogenase: NXS98_11795.

Name of this pathway: Biosynthesis of various plant secondary metabolites - Fontisphaera persica
KEGG pathway fpes00999
Class: Metabolism > Biosynthesis of other secondary metabolites
